Pathway: Protein export - Babesia bovis
KEGG pathway bbo03060
Organism: Babesia bovis (Eukaryotes > Protists > Alveolates > Apicomplexans)
The steps and any description are KEGG's general ones. This genome's genes are matched to them by orthology.
Class: Genetic Information Processing > Folding, sorting and degradation

Genes:
- BBOV_IV002440: putative cytochrome oxidase biogenesis protein 1-1 (OXA1) [K03217]
- BBOV_IV009210: signal recognition particle protein SRP54 [K03106; EC 3.6.5.4]
- BBOV_I000080: putative protein transport protein SEC61 subunit alpha [K10956]
- BBOV_IV008790: Sec61beta family protein [K09481]
- BBOV_IV002770: putative protein translocase SEC61 complex gamma subunit [K07342]
- BBOV_III005550: Translocation protein Sec62 family protein [K12275]
- BBOV_II005390: Sec63 Brl domain family protein [K09540]
- BBOV_III007800: HSP70 family protein [K09490; EC 5.6.1.10]
- BBOV_IV009440: Signal recognition particle 9 kDa protein (SRP9) family protein [K03109]
- BBOV_I004440: signal recognition particle (SRP) subunit family protein [K03108]
- BBOV_III009500: signal recognition particle subunit SRP68 [K03107]
- BBOV_IV001360: signal recognition particle SRP19 subunit family protein [K03105]
- BBOV_III005280: SRP54-type protein GTPase domain family protein [K13431]
- BBOV_I000590: Signal recognition particle receptor beta subunit family protein [K12272]
- BBOV_I001930: arsenite/tail-anchored protein-transporting ATPase family protein [K01551; EC 7.3.2.7, 7.3.-.-]
- BBOV_IV001620: uncharacterized protein [K23387]
- BBOV_III002870: Signal peptidase subunit family protein [K12948; EC 3.4.-.-]
- BBOV_III000270: putative signal peptidase I [K13280; EC 3.4.21.89]
- BBOV_I004260: Signal peptidase peptidase S26 family protein [K09647; EC 3.4.21.-]
